Exchange and demand reactions in Natranaerobius thermophilus JW NM WN LF
Subsystem of EMBL GEMs Natranaerobius thermophilus JW NM WN LF, a genome-scale metabolic model of Natranaerobius thermophilus JW NM WN LF. It holds 121 reactions.

Boundary reactions, extracellular space, both ways: H2O; Meso-2,6-Diaminoheptanedioate; H+; L-Leucine; 3-Methylbutanoic acid; L-alanine-D-glutamate-meso-2,6-diaminoheptanedioate; 4-Aminobenzoate; 4-Hydroxybenzoate; L-Alanine; Chloride; L-alanine-D-glutamate-meso-2,6-diaminoheptanedioate-D-alanine; 5-Methylthio-D-ribose; 4-Aminobutanoate; Acetoacetate; Acetaldehyde; Acetate; Choline; Phosphate; Riboflavin; Ammonium; Adenine; L-Malate; D-Alanyl-D-alanine; L-Asparagine; D-Alanine; Glycine; L-Serine; Maltose; Maltotriose; N-Acetyl-D-glucosamine(anhydrous)N-Acetylmuramic acid; Fe3+; L-Lysine; Ornithine; L-Aspartate; L-Phenylalanine; Arsenite; Arsenate; Potassium; L-Proline; Methanol; Butyrate (n-C4:0); Calcium; 1,5-Diaminopentane; L-Citrulline; Magnesium; Mn2+; Co2+; Zinc; Succinate; Formate; CO2; Coenzyme A; L-Carnitine; Cytosine; Cu2+; O2; L-Cystathionine; L-Glutamate; D-Lactate; D-Serine; D-Galacturonate; Ethanolamine; Ethanol; H2; Fe2+; Enterochelin; Fe-enterobactin; Folate; Fumarate; Sn-Glycero-3-phosphoethanolamine; Galactitol; D-Glucuronate; Glycine betaine; Glycolate; Glycerol; Guanine; Hydrogen sulfide; 4-Hydroxyphenylacetate; Hypoxanthine; Hexanoate (n-C6:0); Indole 3 acetaldehyde; L-Isoleucine; Myo-Inositol; L-Lactate; Two linked disacharide pentapeptide murein units (uncrosslinked, middle of chain); Two disacharide linked murein units, pentapeptide crosslinked tetrapeptide (A2pm->D-ala) (middle of chain); Two disacharide linked murein units, pentapeptide corsslinked tripeptide (A2pm->A2pm) (middle of chain); Three linked disacharide pentapeptide murein units (uncrosslinked, middle of chain); Three disacharide linked murein units (pentapeptide crosslinked tetrapeptide (A2pm->D-ala) tetrapeptide corsslinked tetrapeptide (A2pm->D-ala)) (middle of chain); Two disacharide linked murein units, tetrapeptide corsslinked tetrapeptide (A2pm->D-ala) (middle of chain); Three disacharide linked murein units (tetrapeptide crosslinked tetrapeptide (A2pm->D-ala) & tetrapeptide corsslinked tetrapeptide (A2pm->D-ala)) (middle of chain); Two linked disacharide pentapeptide and tetrapeptide murein units (uncrosslinked, middle of chain); Two linked disacharide tetrapeptide murein units (uncrosslinked, middle of chain); Two linked disacharide tetrapeptide and tripeptide murein units (uncrosslinked, middle of chain); Two linked disacharide pentapeptide and tripeptide murein units (uncrosslinked, middle of chain); Molybdate; Undecaprenyl-diphospho-N-acetylmuramoyl-(N-acetylglucosamine)-L-ala-D-glu-meso-2,6-diaminopimeloyl-D-ala-D-ala; Undecaprenyl diphosphate; Nitrous oxide; Nitrite; Nitrate; Nitric oxide; (R)-Pantothenate; Propionate (n-C3:0); Putrescine; Pullulan (n=1200 repeat units, alpha-1,4 and alph-1,6 bounds); Pyruvate; Sulfate; L-Valine; Raffinose; Urea; D-Ribose; Sulfite; Sulfur; Toluene; Thiosulfate; Undecaprenyl phosphate; Uracil.
Boundary reactions, cytosol, leaves the system: 4-Hydroxy-benzyl alcohol; Bis-molybdopterin guanine dinucleotide; Siroheme.